Ligand: MFAP2
Organism: Pan troglodytes

Receptors in cell-cell communication lists:
NOTCH1: listed by ConnectomeDB2025; inferred from the human pair; PMID 16492672